Protein lipoylation via endogenous pathway in Longispora fulva

Class: Protein modification. Proteins placed by automatic annotation (unreviewed entries).

Sub-pathway: protein N(6)-(lipoyl)lysine from octanoyl-[acyl-carrier-protein]
Step 1 of 2: lipoyl(octanoyl) transferase (EC 2.3.1.181). Genes: lipB (IW245_004436, A0A8J7KXS0)
  octanoyl-[ACP] + L-lysyl-[protein] = N(6)-octanoyl-L-lysyl-[protein] + holo-[ACP] + H(+) [RHEA:17665]
Step 2 of 2: lipoyl synthase (EC 2.8.1.8). Genes: lipA (IW245_004439, A0A8J7GMB3)
  [[Fe-S] cluster scaffold protein carrying a second [4Fe-4S](2+) cluster] + N(6)-octanoyl-L-lysyl-[protein] + 2 oxidized [2Fe-2S]-[ferredoxin] + 2 S-adenosyl-L-methionine + 4 H(+) = [[Fe-S] cluster scaffold protein] + N(6)-[(R)-dihydrolipoyl]-L-lysyl-[protein] + 4 Fe(3+) + 2 hydrogen sulfide + 2 5'-deoxyadenosine + 2 L-methionine + 2 reduced [2Fe-2S]-[ferredoxin] [RHEA:16585]
